MapMan bin: Phytohormone action > cytokinin > conjugation and degradation
Species: Allium sativum
Database: MapMan bin assignment (PLAZA 5.0)
Identifier: 11.4.3
Parent bin: Phytohormone action > cytokinin
Child terms with annotated genes: Phytohormone action > cytokinin > conjugation and degradation > UDP-dependent glycosyl transferase (1); Phytohormone action > cytokinin > conjugation and degradation > cytokinin dehydrogenase (11)

Phytohormone action > cytokinin > conjugation and degradation > UDP-dependent glycosyl transferase (1):
- Asa4G02911

Phytohormone action > cytokinin > conjugation and degradation > cytokinin dehydrogenase (11):
Asa3G01718, Asa1G00243, Asa7G03921, Asa8G05474, Asa2G03321, Asa4G04197, Asa2G05122, Asa2G03328, Asa4G04196, Asa1G01298, Asa3G00424
